A KEGG organism pathway
Organism: Cronobacter dublinensis (Prokaryotes > Bacteria > Enterobacteria > Cronobacter)
The steps and any description are KEGG's general ones. This genome's genes are matched to them by orthology.

Genes
AFK67_12760: flagellar hook-basal body protein FliE [K02408]
AFK67_12765: flagellar M-ring protein FliF [K02409]
fliG (AFK67_12770): flagellar motor switch protein G [K02410]
fliH (AFK67_12775): flagellar assembly protein H [K02411]
fliI (AFK67_12780): ATP synthase [K02412; EC 7.4.2.8]
fliJ (AFK67_12785): flagellar biosynthesis chaperone [K02413]
AFK67_12790: flagellar hook-length control protein [K02414]
fliL (AFK67_12795): flagellar basal body-associated protein FliL [K02415]
fliM (AFK67_12800): flagellar motor switch protein FliM [K02416]
fliN (AFK67_12805): flagellar motor switch protein FliN [K02417]
AFK67_12810: flagellar biosynthesis protein FliO [K02418]
fliP (AFK67_12815): flagellar biosynthesis protein flip [K02419]
fliQ (AFK67_12820): flagellar biosynthesis protein FliQ [K02420]
fliR (AFK67_12825): flagellar biosynthesis protein FliR [K02421]
AFK67_12395: flagellar protein flhE [K03516]
AFK67_12400: flagellar biosynthesis protein FlhA [K02400]
flhB (AFK67_12405): flagellar biosynthesis protein FlhB [K02401]
AFK67_07855: flagellar biosynthesis protein FlgA [K02386]
AFK67_07860: flagellar biosynthesis protein FlgB [K02387]
flgC (AFK67_07865): flagellar biosynthesis protein FlgC [K02388]
flgD (AFK67_07870): flagellar basal body rod modification protein [K02389]
flgE (AFK67_07875): flagellar biosynthesis protein FlgE [K02390]
flgF (AFK67_07880): flagellar biosynthesis protein FlgF [K02391]
flgG (AFK67_07885): flagellar biosynthesis protein FlgG [K02392]
flgH (AFK67_07890): flagellar basal body L-ring protein [K02393]
flgI (AFK67_07895): flagellar biosynthesis protein FlgA [K02394]
flgJ (AFK67_07900): flagellar biosynthesis protein FlgJ [K02395]
flgK (AFK67_07905): flagellar biosynthesis protein FlgK [K02396]
flgL (AFK67_07910): flagellar biosynthesis protein FlgL [K02397]
AFK67_12705: flagellin [K02406]
AFK67_06895: flagellin [K02406]
AFK67_12710: flagellar cap protein FliD [K02407]
fliS (AFK67_12715): flagellar protein FliS [K02422]
AFK67_12720: flagellar biosynthesis protein FliT [K02423]
AFK67_12485: flagellar motor protein MotA [K02556]
motB (AFK67_12480): flagellar motor protein MotB [K02557]
AFK67_07850: Negative regulator of flagellin synthesis [K02398]
AFK67_07845: flagellar biosynthesis protein FlgN [K02399]
AFK67_12665: cystine transporter subunit [K02424]
AFK67_12670: flagella biosynthesis protein FliZ [K02425]
AFK67_17340: RNA polymerase subunit sigma [K03086]
AFK67_12495: transcriptional regulator [K02403]
AFK67_12490: transcriptional regulator [K02402]
AFK67_02105: RNA polymerase factor sigma-54 [K03092]
fliA (AFK67_12675): flagellar biosynthesis sigma factor [K02405]

Name of this pathway: Flagellar assembly - Cronobacter dublinensis
KEGG pathway cdm02040
Class: Cellular Processes > Cell motility

Related pathways
Bacterial chemotaxis; Bacterial secretion system
